UMP biosynthesis via de novo pathway in Haloferax prahovense DSM 18310

Class: Pyrimidine metabolism. Proteins placed by automatic annotation (unreviewed entries).

Sub-pathway: (S)-dihydroorotate from bicarbonate
Step 1 of 3: carbamoyl-phosphate synthase (glutamine-hydrolyzing) (EC 6.3.5.5); glutaminase (EC 3.5.1.2). Genes: carA (C457_13714, M0G6B7)
  hydrogencarbonate + L-glutamine + 2 ATP + H2O = carbamoyl phosphate + L-glutamate + 2 ADP + phosphate + 2 H(+) [RHEA:18633]
  L-glutamine + H2O = L-glutamate + NH4(+) [RHEA:15889]
Step 1 of 3: carbamoyl-phosphate synthase (glutamine-hydrolyzing) (EC 6.3.5.5); carbamoyl-phosphate synthase (ammonia) (EC 6.3.4.16). Genes: carB (C457_14523, M0G6C5)
  hydrogencarbonate + L-glutamine + 2 ATP + H2O = carbamoyl phosphate + L-glutamate + 2 ADP + phosphate + 2 H(+) [RHEA:18633]
  hydrogencarbonate + NH4(+) + 2 ATP = carbamoyl phosphate + 2 ADP + phosphate + 2 H(+) [RHEA:18029]
Step 2 of 3: aspartate carbamoyltransferase (EC 2.1.3.2). Genes: pyrB (C457_07517, M0GJS1)
  carbamoyl phosphate + L-aspartate = N-carbamoyl-L-aspartate + phosphate + H(+) [RHEA:20013]
Step 3 of 3: dihydroorotase (EC 3.5.2.3). Genes: pyrC (C457_17512, M0FZB8)
  (S)-dihydroorotate + H2O = N-carbamoyl-L-aspartate + H(+) [RHEA:24296]

Sub-pathway: orotate from (S)-dihydroorotate (quinone route)
Step 1 of 1: dihydroorotate dehydrogenase (quinone) (EC 1.3.5.2). Genes: pyrD (C457_00060, M0GPY3)
  (S)-dihydroorotate + a quinone = orotate + a quinol [RHEA:30187]

Sub-pathway: UMP from orotate
Step 1 of 2: orotate phosphoribosyltransferase (EC 2.4.2.10). Genes: pyrE (C457_01975, M0GPC8)
  orotidine 5'-phosphate + diphosphate = orotate + 5-phospho-alpha-D-ribose 1-diphosphate [RHEA:10380]
Step 2 of 2: orotidine-5'-phosphate decarboxylase (EC 4.1.1.23). Genes: pyrF (C457_13239, M0G635)
  orotidine 5'-phosphate + H(+) = UMP + CO2 [RHEA:11596]
